Organism: Mesocricetibacter intestinalis. Proteins placed by automatic annotation (unreviewed entries).

Sub-pathway: chorismate from D-erythrose 4-phosphate and phosphoenolpyruvate
Step 1 of 7: 3-deoxy-7-phosphoheptulonate synthase (EC 2.5.1.54). Genes: EDC45_0794 (A0A4V3D9W8)
  D-erythrose 4-phosphate + phosphoenolpyruvate + H2O = 7-phospho-2-dehydro-3-deoxy-D-arabino-heptonate + phosphate [RHEA:14717]
Step 2 of 7: 3-dehydroquinate synthase (EC 4.2.3.4). Genes: aroB (EDC45_1193, A0A4R6V9E0)
  7-phospho-2-dehydro-3-deoxy-D-arabino-heptonate = 3-dehydroquinate + phosphate [RHEA:21968]
Step 3 of 7: 3-dehydroquinate dehydratase (EC 4.2.1.10). Genes: aroQ (EDC45_1083, A0A4R6VCQ3)
  3-dehydroquinate = 3-dehydroshikimate + H2O [RHEA:21096]
Step 4 of 7: shikimate dehydrogenase (NADP(+)) (EC 1.1.1.25). Genes: aroE (EDC45_1849, A0A4V3D9G3)
  shikimate + NADP(+) = 3-dehydroshikimate + NADPH + H(+) [RHEA:17737]
Step 5 of 7: shikimate kinase (EC 2.7.1.71). Genes: aroK (EDC45_1192, A0A4R6VC47)
  shikimate + ATP = 3-phosphoshikimate + ADP + H(+) [RHEA:13121]
Step 7 of 7: chorismate synthase (EC 4.2.3.5). Genes: aroC (EDC45_1632, A0A4R6VGH9)
  5-O-(1-carboxyvinyl)-3-phosphoshikimate = chorismate + phosphate [RHEA:21020]

Pathway: chorismate biosynthesis (metabolic intermediate biosynthesis) in Mesocricetibacter intestinalis.
